L-histidine biosynthesis in Collinsella stercoris DSM 13279

Class: Amino-acid biosynthesis. Proteins placed by automatic annotation (unreviewed entries).

Sub-pathway: L-histidine from 5-phospho-alpha-D-ribose 1-diphosphate
Step 2 of 9: phosphoribosyl-ATP diphosphatase (EC 3.6.1.31). Genes: hisE (COLSTE_00518, B6G8X7)
  1-(5-phospho-beta-D-ribosyl)-ATP + H2O = 1-(5-phospho-beta-D-ribosyl)-5'-AMP + diphosphate + H(+) [RHEA:22828]
Step 3 of 9: phosphoribosyl-AMP cyclohydrolase (EC 3.5.4.19); phosphoribosyl-ATP diphosphatase (EC 3.6.1.31). Genes: hisI (COLSTE_00519, B6G8X8)
  1-(5-phospho-beta-D-ribosyl)-5'-AMP + H2O = 1-(5-phospho-beta-D-ribosyl)-5-[(5-phospho-beta-D-ribosylamino)methylideneamino]imidazole-4-carboxamide [RHEA:20049]
  1-(5-phospho-beta-D-ribosyl)-ATP + H2O = 1-(5-phospho-beta-D-ribosyl)-5'-AMP + diphosphate + H(+) [RHEA:22828]
Step 4 of 9: 1-(5-phosphoribosyl)-5-[(5-phosphoribosylamino)methylideneamino]imidazole-4-carboxamide isomerase (EC 5.3.1.16). Genes: hisA (COLSTE_00521, B6G8Y0)
  1-(5-phospho-beta-D-ribosyl)-5-[(5-phospho-beta-D-ribosylamino)methylideneamino]imidazole-4-carboxamide = 5-[(5-phospho-1-deoxy-D-ribulos-1-ylimino)methylamino]-1-(5-phospho-beta-D-ribosyl)imidazole-4-carboxamide [RHEA:15469]
Step 5 of 9: imidazole glycerol-phosphate synthase (EC 4.3.2.10). Genes: hisF (COLSTE_00520, B6G8X9)
  5-[(5-phospho-1-deoxy-D-ribulos-1-ylimino)methylamino]-1-(5-phospho-beta-D-ribosyl)imidazole-4-carboxamide + L-glutamine = D-erythro-1-(imidazol-4-yl)glycerol 3-phosphate + 5-amino-1-(5-phospho-beta-D-ribosyl)imidazole-4-carboxamide + L-glutamate + H(+) [RHEA:24793]
Step 5 of 9: imidazole glycerol-phosphate synthase (EC 4.3.2.10); glutaminase (EC 3.5.1.2). Genes: hisH (COLSTE_00522, B6G8Y1)
  5-[(5-phospho-1-deoxy-D-ribulos-1-ylimino)methylamino]-1-(5-phospho-beta-D-ribosyl)imidazole-4-carboxamide + L-glutamine = D-erythro-1-(imidazol-4-yl)glycerol 3-phosphate + 5-amino-1-(5-phospho-beta-D-ribosyl)imidazole-4-carboxamide + L-glutamate + H(+) [RHEA:24793]
  L-glutamine + H2O = L-glutamate + NH4(+) [RHEA:15889]
Step 6 of 9: imidazoleglycerol-phosphate dehydratase (EC 4.2.1.19). Genes: hisB (COLSTE_00523, B6G8Y2)
  D-erythro-1-(imidazol-4-yl)glycerol 3-phosphate = 3-(imidazol-4-yl)-2-oxopropyl phosphate + H2O [RHEA:11040]
Step 7 of 9: histidinol-phosphate transaminase (EC 2.6.1.9). Genes: hisC (COLSTE_00524, B6G8Y3)
  L-histidinol phosphate + 2-oxoglutarate = 3-(imidazol-4-yl)-2-oxopropyl phosphate + L-glutamate [RHEA:23744]
Step 8 of 9: histidinol-phosphatase (EC 3.1.3.15). Genes: COLSTE_00016 (B6G7H7)
  L-histidinol phosphate + H2O = L-histidinol + phosphate [RHEA:14465]
Step 9 of 9: histidinol dehydrogenase (EC 1.1.1.23). Genes: hisD (COLSTE_00525, B6G8Y4)
  L-histidinol + 2 NAD(+) + H2O = L-histidine + 2 NADH + 3 H(+) [RHEA:20641]

Not placed at a step:
Other members. Genes: hisG (COLSTE_00526, B6G8Y5)
